Organism: Ostreococcus lucimarinus
Source: MapMan bin assignment (Mercator4 X4, Ensembl Plants 39)

Genes assigned to this bin (1):
- OSTLU_46171 (hypothetical protein)

MapMan bin: Protein biosynthesis > translation initiation > pre-initiation complex (PIC) > eIF5 GTPase activating factor
Identifier: 17.3.1.7
Parent bin: Protein biosynthesis > translation initiation > pre-initiation complex (PIC)
